Hydrogenophaga_aromaticivorans_glc_nh3 (FreilichLab/Supplementary_methanogenesis): Anthocyanin biosynthesis
Organism: Hydrogenophaga aromaticivorans
6 reactions and 1 gene.
The model file names no subsystems; reactions are grouped by the subsystem or pathway that their identifiers have in BiGG, VMH, KEGG or MetaCyc, so a group may be only a fragment of its pathway.

1. hydroxycinnamoyl CoA anthocyanidin 3 5 diglucoside 5 O glucoside 6 O hydroxycinnamoyltransferase, EC 2.3.1.153
   4-Coumaroyl-CoA + Pelargonin <=> CoA + Pelargonidin 3-O-beta-D-glucoside 5-O-(6-coumaroyl-beta-D-glucoside)  (cytosol_0)
   Genes: fig_6666666_941697_peg_4205

2. hydroxycinnamoyl CoA anthocyanidin 3 5 diglucoside 5 O glucoside 6 O hydroxycinnamoyltransferase, EC 2.3.1.153
   Pelargonin + Caffeoyl-CoA <=> Pelargonidin 3-glucoside 5-caffeoylglucoside + CoA  (cytosol_0)
   Genes: fig_6666666_941697_peg_4205

3. hydroxycinnamoyl CoA anthocyanidin 3 5 diglucoside 5 O glucoside 6 O hydroxycinnamoyltransferase, EC 2.3.1.153
   4-Coumaroyl-CoA + Delphin <=> Delphinidin 3-O-beta-D-glucoside 5-O-(6-coumaroyl-beta-D-glucoside) + CoA  (cytosol_0)
   Genes: fig_6666666_941697_peg_4205

4. hydroxycinnamoyl CoA anthocyanidin 3 5 diglucoside 5 O glucoside 6 O hydroxycinnamoyltransferase, EC 2.3.1.153
   Caffeoyl-CoA + Delphin <=> Delphinidin 3-glucoside 5-caffoyl-glucoside + CoA  (cytosol_0)
   Genes: fig_6666666_941697_peg_4205

5. hydroxycinnamoyl CoA anthocyanidin 3 5 diglucoside 5 O glucoside 6 O hydroxycinnamoyltransferase, EC 2.3.1.153
   4-Coumaroyl-CoA + Cyanin <=> Cyanidin 3-O-beta-D-glucoside 5-O-(6-coumaroyl-beta-D-glucoside) + CoA  (cytosol_0)
   Genes: fig_6666666_941697_peg_4205

6. hydroxycinnamoyl CoA anthocyanidin 3 5 diglucoside 5 O glucoside 6 O hydroxycinnamoyltransferase, EC 2.3.1.153
   Cyanin + Caffeoyl-CoA <=> Cyanidin 3-glucoside 5-caffeoylglucoside + CoA  (cytosol_0)
   Genes: fig_6666666_941697_peg_4205